Organism: Methylocystis hirsuta. Proteins placed by automatic annotation (unreviewed entries).

Sub-pathway: (S)-dihydroorotate from bicarbonate
Step 1 of 3: carbamoyl-phosphate synthase (glutamine-hydrolyzing) (EC 6.3.5.5); glutaminase (EC 3.5.1.2). Genes: carA (D1O30_10590, A0A3M9XV85)
  hydrogencarbonate + L-glutamine + 2 ATP + H2O = carbamoyl phosphate + L-glutamate + 2 ADP + phosphate + 2 H(+) [RHEA:18633]
  L-glutamine + H2O = L-glutamate + NH4(+) [RHEA:15889]
Step 1 of 3: carbamoyl-phosphate synthase (glutamine-hydrolyzing) (EC 6.3.5.5); carbamoyl-phosphate synthase (ammonia) (EC 6.3.4.16). Genes: carB (D1O30_11165, A0A3M9XQY3)
  hydrogencarbonate + L-glutamine + 2 ATP + H2O = carbamoyl phosphate + L-glutamate + 2 ADP + phosphate + 2 H(+) [RHEA:18633]
  hydrogencarbonate + NH4(+) + 2 ATP = carbamoyl phosphate + 2 ADP + phosphate + 2 H(+) [RHEA:18029]
Step 2 of 3: aspartate carbamoyltransferase (EC 2.1.3.2). Genes: pyrB (D1O30_12260, A0A3M9XQE6)
  carbamoyl phosphate + L-aspartate = N-carbamoyl-L-aspartate + phosphate + H(+) [RHEA:20013]

Sub-pathway: orotate from (S)-dihydroorotate (quinone route)
Step 1 of 1: dihydroorotate dehydrogenase (quinone) (EC 1.3.5.2). Genes: pyrD (D1O30_09530, A0A3M9XND1)
  (S)-dihydroorotate + a quinone = orotate + a quinol [RHEA:30187]

Sub-pathway: UMP from orotate
Step 1 of 2: orotate phosphoribosyltransferase (EC 2.4.2.10). Genes: pyrE (D1O30_13600, A0A3M9XRQ1)
  orotidine 5'-phosphate + diphosphate = orotate + 5-phospho-alpha-D-ribose 1-diphosphate [RHEA:10380]
Step 2 of 2: orotidine-5'-phosphate decarboxylase (EC 4.1.1.23). Genes: pyrF (D1O30_18250, A0A3M9XSH5)
  orotidine 5'-phosphate + H(+) = UMP + CO2 [RHEA:11596]

Pathway: UMP biosynthesis via de novo pathway (pyrimidine metabolism) in Methylocystis hirsuta.
